Amino acid metabolism > biosynthesis > serine family > glycine
Beta vulgaris, MapMan bin assignment (PLAZA 5.0)

Identifier: 4.1.4.3
Parent bin: Amino acid metabolism > biosynthesis > serine family
Child terms with annotated genes: Amino acid metabolism > biosynthesis > serine family > glycine > serine hydroxymethyltransferase (SHM) (2)

Amino acid metabolism > biosynthesis > serine family > glycine > serine hydroxymethyltransferase (SHM) (2):
EL10Ac6g14068, EL10Ac3g07453
